Organism: Asparagus officinalis
Source: MapMan bin assignment (PLAZA 5.0)

Genes assigned to this bin (3):
- evm.TU.AsparagusV1_03.944.V1.1
- evm.TU.AsparagusV1_02.814.V1.1
- evm.TU.AsparagusV1_01.3095.V1.1

MapMan bin: RNA processing > pre-mRNA splicing > U1/U2/U4/U5-associated Sm accessory ribonucleoprotein complex > component Sm-D2
Identifier: 16.2.2.3
Parent bin: RNA processing > pre-mRNA splicing > U1/U2/U4/U5-associated Sm accessory ribonucleoprotein complex
